(R)-pantothenate biosynthesis in Flavobacterium piscinae

Class: Cofactor biosynthesis. Proteins placed by automatic annotation (unreviewed entries).

Sub-pathway: (R)-pantoate from 3-methyl-2-oxobutanoate
Step 1 of 2: 3-methyl-2-oxobutanoate hydroxymethyltransferase (EC 2.1.2.11). Genes: panB (EQG68_11655, A0A4Q1KLP4)
  (6R)-5,10-methylene-5,6,7,8-tetrahydrofolate + 3-methyl-2-oxobutanoate + H2O = 2-dehydropantoate + (6S)-5,6,7,8-tetrahydrofolate [RHEA:11824]

Sub-pathway: beta-alanine from L-aspartate
Step 1 of 1: aspartate 1-decarboxylase (EC 4.1.1.11). Genes: panD (EQG68_03640, A0A4Q1KXC3)
  L-aspartate + H(+) = beta-alanine + CO2 [RHEA:19497]

Sub-pathway: (R)-pantothenate from (R)-pantoate and beta-alanine
Step 1 of 1: pantoate--beta-alanine ligase (AMP-forming) (EC 6.3.2.1). Genes: panC (EQG68_03635, A0A4Q1KV98)
  (R)-pantoate + beta-alanine + ATP = (R)-pantothenate + AMP + diphosphate + H(+) [RHEA:10912]
